Glycosylphosphatidylinositol-anchor biosynthesis in Jiangella aurantiaca

Class: Glycolipid biosynthesis. Proteins placed by automatic annotation (unreviewed entries).

Other members. Genes: E1262_02595 (A0A4R5AKR6)
